AGORA2 Lactobacillus helveticus H10: Purine synthesis
Organism: Lactobacillus helveticus H10
11 reactions and 13 genes.
Reactions are grouped by the subsystem they have in other AGORA2 strains.

1. adenylsuccinate lyase, EC 4.3.2.2
   N6-(1,2-Dicarboxyethyl)-AMP ⇌ AMP + Fumarate  (cytoplasm)
   Genes: LBHH_RS10380 or WP_014564339.1 or LBHH_RS10380 or WP_014564339.1

2. adenylosuccinate lyase, EC 4.3.2.2
   (S)-2-[5-Amino-1-(5-phospho-D-ribosyl)imidazole-4-carboxamido]succinate ⇌ 5-Amino-1-(5-Phospho-D-ribosyl)imidazole-4-carboxamide + Fumarate  (cytoplasm)
   Genes: WP_014564339.1 or LBHH_RS10380 or WP_014564339.1 or LBHH_RS10380

3. Phosphoribosylaminoimidazolecarboxamide Formyltransferase, EC 2.1.2.3
   10-Formyltetrahydrofolate + 5-Amino-1-(5-Phospho-D-ribosyl)imidazole-4-carboxamide ⇌ 5-Formamido-1-(5-phospho-D-ribosyl)imidazole-4-carboxamide + 5,6,7,8-Tetrahydrofolate  (cytoplasm)
   Genes: 767462.3.601_12.peg

4. IMP Cyclohydrolase, EC 2.1.2.3, 3.5.4.10
   H2O + IMP ⇌ 5-Formamido-1-(5-phospho-D-ribosyl)imidazole-4-carboxamide  (cytoplasm)
   Genes: 767462.3.601_12.peg

5. Glutamine Phosphoribosyldiphosphate Amidotransferase, EC 2.4.2.14
   L-glutamine + H2O + 5-Phospho-alpha-D-ribose 1-diphosphate → L-glutamate + Diphosphate + 5-Phospho-beta-D-ribosylamine  (cytoplasm)
   Genes: 767462.3.598.peg

6. phosphoribosylglycinamide synthetase, EC 6.3.4.13
   ATP + Glycine + 5-Phospho-beta-D-ribosylamine → ADP + N1-(5-Phospho-D-ribosyl)glycinamide + H+ + phosphate  (cytoplasm)
   Genes: 767462.3.590.peg or 767462.3.602.peg

7. phosphoribosylglycinamide formyltransferase, irreversible, EC 2.1.2.2
   10-Formyltetrahydrofolate + N1-(5-Phospho-D-ribosyl)glycinamide → N2-Formyl-N1-(5-phospho-D-ribosyl)glycinamide + H+ + 5,6,7,8-Tetrahydrofolate  (cytoplasm)
   Genes: 767462.3.600_3.peg

8. Phosphoribosylformylglycinamidine Synthase, EC 6.3.5.3
   ATP + N2-Formyl-N1-(5-phospho-D-ribosyl)glycinamide + L-glutamine + H2O → ADP + 2-(Formamido)-N1-(5-phospho-D-ribosyl)acetamidine + L-glutamate + H+ + phosphate  (cytoplasm)
   Genes: 767462.3.595_7.peg or 767462.3.597_5.peg

9. phosphoribosylaminoimidazole synthase, EC 6.3.3.1
   ATP + 2-(Formamido)-N1-(5-phospho-D-ribosyl)acetamidine → ADP + 5-amino-1-(5-phospho-D-ribosyl)imidazole + 2 H+ + phosphate  (cytoplasm)
   Genes: 767462.3.599_8.peg

10. Phosphoribosylaminoimidazole carboxylase, EC 4.1.1.21
   5-amino-1-(5-phospho-D-ribosyl)imidazole + ATP + Bicarbonate → 5-amino-1-(5-phospho-D-ribosyl)imidazole-4-carboxylate + ADP + H+ + phosphate  (cytoplasm)
   Genes: 767462.3.592_22.peg or 767462.3.593_9.peg

11. phosphoribosylaminoimidazolesuccinocarboxamide synthase, EC 6.3.2.6
   5-amino-1-(5-phospho-D-ribosyl)imidazole-4-carboxylate + L-aspartate + ATP → (S)-2-[5-Amino-1-(5-phospho-D-ribosyl)imidazole-4-carboxamido]succinate + ADP + H+ + phosphate  (cytoplasm)
   Genes: 767462.3.594_10.peg